A KEGG organism pathway
Organism: Thermogutta terrifontis (Prokaryotes > Bacteria > Planctomycetota > Thermogutta)
Derived from the reference map by orthology, which does not show that the pathway is active here.

Reactions
- 1D-myo-Inositol 3-phosphate => myo-Inositol. 1D-myo-Inositol 3-phosphate + H2O <=> myo-Inositol + Orthophosphate (R01187, EC 3.1.3.25). Catalysed by myo-inositol-1(or 4)-monophosphatase: THTE_3814.
- Inositol 1-phosphate => myo-Inositol. Inositol 1-phosphate + H2O <=> myo-Inositol + Orthophosphate (R01185, EC 3.1.3.25). Catalysed by myo-inositol-1(or 4)-monophosphatase: THTE_3814.
- myo-Inositol <=> 2,4,6/3,5-Pentahydroxycyclohexanone. myo-Inositol + NAD+ <=> 2,4,6/3,5-Pentahydroxycyclohexanone + NADH + H+ (R01183, EC 1.1.1.18). Catalysed by myo-inositol 2-dehydrogenase / D-chiro-inositol 1-dehydrogenase: THTE_1992.
- 2,4,6/3,5-Pentahydroxycyclohexanone <=> 3D-3,5/4-Trihydroxycyclohexane-1,2-dione. 2,4,6/3,5-Pentahydroxycyclohexanone <=> 3D-3,5/4-Trihydroxycyclohexane-1,2-dione + H2O (R02782, EC 4.2.1.44). Catalysed by inosose dehydratase: THTE_1885.
- Glycerone phosphate => D-Glyceraldehyde 3-phosphate. D-Glyceraldehyde 3-phosphate <=> Glycerone phosphate (R01015, EC 5.3.1.1). Catalysed by triosephosphate isomerase (TIM): THTE_0046.
- myo-Inositol 4-phosphate => myo-Inositol. myo-Inositol 4-phosphate + H2O <=> myo-Inositol + Orthophosphate (R01186, EC 3.1.3.25). Catalysed by myo-inositol-1(or 4)-monophosphatase: THTE_3814.
- D-Glucose 6-phosphate <=> 1D-myo-Inositol 3-phosphate (R07324, EC 5.5.1.4). Catalysed by myo-inositol-1-phosphate synthase: THTE_3653.
- 1D-chiro-Inositol <=> 1-Keto-D-chiro-inositol. 1D-chiro-Inositol + NAD+ <=> 1-Keto-D-chiro-inositol + NADH + H+ (R09951, EC 1.1.1.369). Catalysed by myo-inositol 2-dehydrogenase / D-chiro-inositol 1-dehydrogenase: THTE_1992.

This pathway is Inositol phosphate metabolism - Thermogutta terrifontis.
KEGG pathway ttf00562
Class: Metabolism > Carbohydrate metabolism
